Carbamoyl phosphate degradation in Aminipila butyrica

Class: Metabolic intermediate metabolism. Proteins placed by automatic annotation (unreviewed entries).

Sub-pathway: CO(2) and NH(3) from carbamoyl phosphate
Step 1 of 1: carbamate kinase (EC 2.7.2.2). Genes: arcC (Ami103574_09695, A0A858BWV4)
  hydrogencarbonate + NH4(+) + ATP = carbamoyl phosphate + ADP + H2O + H(+) [RHEA:10152]
